Base excision repair - Trichoderma atroviride
KEGG pathway tatv03410
Organism: Trichoderma atroviride (Eukaryotes > Fungi > Ascomycetes > Sordariomycetes)
Genes are placed on KEGG's reference pathway by orthology. The organism may not use every step.
Class: Genetic Information Processing > Replication and repair

Genes:
TrAtP1_006796 (90960016): (RefSeq) uncharacterized protein [K01247; EC 3.2.2.21]
TrAtP1_008375 (25775528): (RefSeq) uncharacterized protein [K02324; EC 2.7.7.7]
TrAtP1_004750 (25780447): (RefSeq) uncharacterized protein [K02325; EC 2.7.7.7]
TrAtP1_011187 (25785117): (RefSeq) uncharacterized protein [K02327; EC 2.7.7.7]
TrAtP1_013367 (25780641): DNA polymerase delta subunit 2 [K02328]
TrAtP1_012779 (25777864): (RefSeq) uncharacterized protein [K02332; EC 2.7.7.7]
TrAtP1_005830 (25785526): DNA polymerase delta subunit 3 [K03504]
TrAtP1_004077 (25783775): DNA polymerase delta subunit 4 [K03505]
TrAtP1_005158 (25779918): (RefSeq) uncharacterized protein [K03575; EC 3.2.2.31]
TrAtP1_006465 (25782389): (RefSeq) uncharacterized protein [K03648; EC 3.2.2.27]
TrAtP1_004356 (25777489): (RefSeq) uncharacterized protein [K03660; EC 3.2.2.-, 4.2.99.18]
TrAtP1_008312 (25781645): flap endonuclease-1 [K04799; EC 3.1.-.-]
TrAtP1_007916 (25780750): proliferating cell nuclear antigen [K04802]
TrAtP1_010426 (25784719): (RefSeq) uncharacterized protein [K08073; EC 3.1.3.32, 2.7.1.78]
TrAtP1_008656 (25776794): (RefSeq) uncharacterized protein [K10563; EC 3.2.2.23, 4.2.99.18]
TrAtP1_012317 (25775377): (RefSeq) uncharacterized protein [K10747; EC 6.5.1.1, 6.5.1.6, 6.5.1.7]
TrAtP1_000347 (25779999): replication factor C subunit 1 [K10754]
TrAtP1_003499 (25776101): replication factor C subunit 2/4 [K10755]
TrAtP1_011223 (25776428): replication factor C subunit 2/4 [K10755]
TrAtP1_004085 (25774934): replication factor C subunit 3/5 [K10756]
TrAtP1_000349 (25775349): replication factor C subunit 3/5 [K10756]
TrAtP1_007986 (25775766): (RefSeq) uncharacterized protein [K10771; EC 3.1.11.2]
TrAtP1_010794 (25779149): (RefSeq) uncharacterized protein [K10773; EC 3.2.2.-, 4.2.99.18]
TrAtP1_003286 (25782754): (RefSeq) uncharacterized protein [K10773; EC 3.2.2.-, 4.2.99.18]
TrAtP1_001757 (90958836): tyrosyl-DNA phosphodiesterase 1 [K10862; EC 3.1.4.-]
TrAtP1_011137 (25779411): (RefSeq) uncharacterized protein [K10863; EC 3.6.1.70, 3.6.1.71, 3.6.1.72]
TrAtP1_006509 (25777163): (RefSeq) uncharacterized protein [K20813; EC 3.2.2.29]
TrAtP1_011687 (25780497): (RefSeq) uncharacterized protein [K28005; EC 2.4.2.30]
